Organism: Muribaculum intestinale. Proteins placed by automatic annotation (unreviewed entries).

Sub-pathway: D-fructose 6-phosphate from N-acetylneuraminate
Step 5 of 5: glucosamine-6-phosphate deaminase (EC 3.5.99.6). Genes: nagB (A4V02_08600, A0A1B1SAF1)
  alpha-D-glucosamine 6-phosphate + H2O = beta-D-fructose 6-phosphate + NH4(+) [RHEA:12172]

Pathway: N-acetylneuraminate degradation (amino-sugar metabolism) in Muribaculum intestinale.
